# 29 > 2 > 3 > 1

Organism: Solanum tuberosum
Source: MapMan bin assignment (Mercator4 v7, UniTato)

Genes assigned to this bin (1):
- Soltu.DM.02G027660

Identifier: 29.2.3.1
Parent bin: 29 > 2 > 3
